A KEGG organism pathway
Organism: Gemmata obscuriglobus (Prokaryotes > Bacteria > Planctomycetota > Gemmata)
Projected from a reference pathway through KEGG orthologs, so not all of it need apply to this organism.

## Reaction sequence 1 (genes listed for only part of it)
Step 1: L-Leucine <=> 4-Methyl-2-oxopentanoate. L-Leucine + 2-Oxoglutarate <=> 4-Methyl-2-oxopentanoate + L-Glutamate (R01090, EC 2.6.1.42). Catalysed by branched-chain amino acid aminotransferase: C1280_30515, C1280_32445, C1280_34565.
Step 2: 4-Methyl-2-oxopentanoate + Enzyme N6-(lipoyl)lysine => [Dihydrolipoyllysine-residue (2-methylpropanoyl)transferase] S-(3-methylbutanoyl)dihydrolipoyllysine. 4-Methyl-2-oxopentanoate + Thiamin diphosphate <=> 3-Methyl-1-hydroxybutyl-ThPP + CO2 (R07601, EC 1.2.4.4). Catalysed by 2-oxoisovalerate dehydrogenase E1 component subunit alpha: C1280_30840; 2-oxoisovalerate dehydrogenase E1 component subunit beta: C1280_30835. Then: 3-Methyl-1-hydroxybutyl-ThPP + Enzyme N6-(lipoyl)lysine <=> [Dihydrolipoyllysine-residue (2-methylpropanoyl)transferase] S-(3-methylbutanoyl)dihydrolipoyllysine + Thiamin diphosphate (R07602, EC 1.2.4.4). Catalysed by 2-oxoisovalerate dehydrogenase E1 component subunit alpha: C1280_30840; 2-oxoisovalerate dehydrogenase E1 component subunit beta: C1280_30835.
Step 3: [Dihydrolipoyllysine-residue (2-methylpropanoyl)transferase] S-(3-methylbutanoyl)dihydrolipoyllysine => 3-Methylbutanoyl-CoA + Enzyme N6-(dihydrolipoyl)lysine. 3-Methylbutanoyl-CoA + Enzyme N6-(dihydrolipoyl)lysine <=> CoA + [Dihydrolipoyllysine-residue (2-methylpropanoyl)transferase] S-(3-methylbutanoyl)dihydrolipoyllysine (R04097, EC 2.3.1.168). Catalysed by 2-oxoisovalerate dehydrogenase E2 component (dihydrolipoyl transacylase): C1280_30830.
Step 4: Enzyme N6-(dihydrolipoyl)lysine => Enzyme N6-(lipoyl)lysine. Enzyme N6-(dihydrolipoyl)lysine + NAD+ <=> Enzyme N6-(lipoyl)lysine + NADH + H+ (R07618, EC 1.8.1.4). Catalysed by dihydrolipoyl dehydrogenase: lpdA (C1280_32540), lpdA (C1280_37035).
Step 5: From the product of step 3: 3-Methylbutanoyl-CoA => 3-Methylcrotonyl-CoA. Reaction R04095. No gene is listed for this step.
Step 6: 3-Methylcrotonyl-CoA => 3-Methylglutaconyl-CoA. ATP + 3-Methylcrotonyl-CoA + HCO3- <=> ADP + Orthophosphate + 3-Methylglutaconyl-CoA (R04138, EC 6.4.1.4). Catalysed by 3-methylcrotonyl-CoA carboxylase beta subunit: C1280_16295.
Step 7: 3-Methylglutaconyl-CoA <=> (S)-3-Hydroxy-3-methylglutaryl-CoA. (S)-3-Hydroxy-3-methylglutaryl-CoA <=> 3-Methylglutaconyl-CoA + H2O (R02085, EC 4.2.1.18). Catalysed by methylglutaconyl-CoA hydratase: C1280_31300.
Step 8: (S)-3-Hydroxy-3-methylglutaryl-CoA => Acetoacetate. Reaction R01360. No gene is listed for this step.

## Further reactions
- 3-Methyl-2-oxobutanoic acid + Thiamin diphosphate => 2-Methyl-1-hydroxypropyl-ThPP. 3-Methyl-2-oxobutanoic acid + Thiamin diphosphate <=> 2-Methyl-1-hydroxypropyl-ThPP + CO2 (R07599, EC 1.2.4.4). Catalysed by 2-oxoisovalerate dehydrogenase E1 component subunit alpha: C1280_30840; 2-oxoisovalerate dehydrogenase E1 component subunit beta: C1280_30835.
- 2-Methyl-1-hydroxypropyl-ThPP + Enzyme N6-(lipoyl)lysine <=> [Dihydrolipoyllysine-residue (2-methylpropanoyl)transferase] S-(2-methylpropanoyl)dihydrolipoyllysine + Thiamin diphosphate (R07600, EC 1.2.4.4). Catalysed by 2-oxoisovalerate dehydrogenase E1 component subunit alpha: C1280_30840; 2-oxoisovalerate dehydrogenase E1 component subunit beta: C1280_30835.
- (S)-3-Methyl-2-oxopentanoic acid + Thiamin diphosphate => 2-Methyl-1-hydroxybutyl-ThPP. (S)-3-Methyl-2-oxopentanoic acid + Thiamin diphosphate <=> 2-Methyl-1-hydroxybutyl-ThPP + CO2 (R07603, EC 1.2.4.4). Catalysed by 2-oxoisovalerate dehydrogenase E1 component subunit alpha: C1280_30840; 2-oxoisovalerate dehydrogenase E1 component subunit beta: C1280_30835.
- Enzyme N6-(lipoyl)lysine + 2-Methyl-1-hydroxybutyl-ThPP => [Dihydrolipoyllysine-residue (2-methylpropanoyl)transferase] S-(2-methylbutanoyl)dihydrolipoyllysine + Thiamin diphosphate. 2-Methyl-1-hydroxybutyl-ThPP + Enzyme N6-(lipoyl)lysine <=> [Dihydrolipoyllysine-residue (2-methylpropanoyl)transferase] S-(2-methylbutanoyl)dihydrolipoyllysine + Thiamin diphosphate (R07604, EC 1.2.4.4). Catalysed by 2-oxoisovalerate dehydrogenase E1 component subunit alpha: C1280_30840; 2-oxoisovalerate dehydrogenase E1 component subunit beta: C1280_30835.
- [Dihydrolipoyllysine-residue (2-methylpropanoyl)transferase] S-(2-methylbutanoyl)dihydrolipoyllysine => (S)-2-Methylbutanoyl-CoA + Enzyme N6-(dihydrolipoyl)lysine. (S)-2-Methylbutanoyl-CoA + Enzyme N6-(dihydrolipoyl)lysine <=> CoA + [Dihydrolipoyllysine-residue (2-methylpropanoyl)transferase] S-(2-methylbutanoyl)dihydrolipoyllysine (R03174, EC 2.3.1.168). Catalysed by 2-oxoisovalerate dehydrogenase E2 component (dihydrolipoyl transacylase): C1280_30830.
- Acetyl-CoA <=> Acetoacetyl-CoA. 2 Acetyl-CoA <=> CoA + Acetoacetyl-CoA (R00238, EC 2.3.1.9). Catalysed by acetyl-CoA C-acetyltransferase: C1280_04310.
- [Dihydrolipoyllysine-residue (2-methylpropanoyl)transferase] S-(2-methylpropanoyl)dihydrolipoyllysine => 2-Methylpropanoyl-CoA + Enzyme N6-(dihydrolipoyl)lysine. 2-Methylpropanoyl-CoA + Enzyme N6-(dihydrolipoyl)lysine <=> CoA + [Dihydrolipoyllysine-residue (2-methylpropanoyl)transferase] S-(2-methylpropanoyl)dihydrolipoyllysine (R02662, EC 2.3.1.168). Catalysed by 2-oxoisovalerate dehydrogenase E2 component (dihydrolipoyl transacylase): C1280_30830.
- (S)-Methylmalonate semialdehyde => Methylmalonate. (S)-Methylmalonate semialdehyde + NAD+ + H2O <=> Methylmalonate + NADH + H+ (R03869, EC 1.2.1.3). Catalysed by aldehyde dehydrogenase (NAD+): C1280_25950, C1280_35565.
- L-Valine <=> 3-Methyl-2-oxobutanoic acid. L-Valine + 2-Oxoglutarate <=> 3-Methyl-2-oxobutanoic acid + L-Glutamate (R01214, EC 2.6.1.42). Catalysed by branched-chain amino acid aminotransferase: C1280_30515, C1280_32445, C1280_34565.
- L-Isoleucine <=> (S)-3-Methyl-2-oxopentanoic acid. L-Isoleucine + 2-Oxoglutarate <=> (S)-3-Methyl-2-oxopentanoic acid + L-Glutamate (R02199, EC 2.6.1.42). Catalysed by branched-chain amino acid aminotransferase: C1280_30515, C1280_32445, C1280_34565.

The pathway described above: Valine, leucine and isoleucine degradation - Gemmata obscuriglobus
KEGG pathway gog00280
Class: Metabolism > Amino acid metabolism
